D-gluconate degradation in Pteruthius melanotis

Class: Carbohydrate acid metabolism. Proteins placed by automatic annotation (unreviewed entries).

Member: gluconokinase (EC 2.7.1.12). Genes: Idnk (PTEMEL_R05882, A0A852MTI8)
  D-gluconate + ATP = 6-phospho-D-gluconate + ADP + H(+) [RHEA:19433]
